Organism: Spirodela polyrhiza
Source: SpirodelaCyc enzyme list, placed on PMN pathways by enzyme name (computationally predicted pathway/genome database)

Steps:
1. H2O + α-D-glucopyranose 1-phosphate => phosphate + D-glucopyranose (EC 3.1.3.10; location: periplasm (sensu Gram-negative Bacteria), cytosol)
   no enzyme is linked to this step in the database
2. a ubiquinone [inner membrane (sensu Gram-negative Bacteria)] + D-glucopyranose [out] => a ubiquinol [inner membrane (sensu Gram-negative Bacteria)] + D-glucono-1,5-lactone [out] (EC 1.1.5.2; location: inner membrane (sensu Gram-negative Bacteria))
   enzyme: glucose dehydrogenase, encoded by SPIPO2G0060700
3. D-glucono-1,5-lactone + H2O => H+ + D-gluconate (EC 3.1.1.17; spontaneous)
4. D-glucopyranose + ATP => D-glucopyranose 6-phosphate + ADP + H+ (EC 2.7.1.1, 2.7.1.2)
   enzyme: hexokinase, encoded by SPIPO16G0021200, SPIPO2G0121500, SPIPO28G0013700, SPIPO6G0009800
   follows step 1
5. α-D-glucopyranose 1-phosphate <=> D-glucopyranose 6-phosphate (EC 5.4.2.2)
   enzyme: phosphoglucomutase, encoded by SPIPO16G0055500, SPIPO17G0007000, SPIPO15G0034300

Genes (8): SPIPO2G0060700, SPIPO16G0021200, SPIPO2G0121500, SPIPO28G0013700, SPIPO6G0009800, SPIPO16G0055500, SPIPO17G0007000, SPIPO15G0034300

The pathway described above is: glucose and glucose-1-phosphate degradation

Identifier: GLUCOSE1PMETAB-PWY
Pathway class: Sugar Degradation
Linked pathways: α-D-glucopyranose 1-phosphate -> glycogen degradation I -> D-galactose degradation I (Leloir pathway)
Evidence in the reference record: experimental

Summary (from the reference record of this pathway):
General Background

It is well known that Escherichia coli can use glucose as a sole source of carbon and energy. The D isomer of glucose is widely found in nature and the β-D-glucopyranose anomer is predominant in aqueous solution [Franks87]. Exogenous β-D-glucopyranose enters the cell through outer membrane porins and is then actively transported into the cell via the inner membrane phosphotransferase system (PTS) which transforms it into β-D-glucose 6-phosphate as it crosses the cell membrane. β-D-glucose 6-phosphate is also produced biosynthetically during gluconeogenesis. β-D-glucose 6-phosphate is one of the basic precursor metabolites for biosynthetic pathways. It is also a substrate for the central degradative pathways glycolysis and the pentose phosphate cycle.

Escherichia coli can also grow on exogenously supplied glucose-1-phosphate (minimal medium containing glucose 1-phosphate) as sole carbon source [PMID 1648777]. Endogenous α-D-glucopyranose 1-phosphate is an intermediate in the metabolism of glycogen and D-galactose. It is a building block for the sugar nucleotide UDP-α-D-glucose, which is used in some biosynthetic pathways. Reviewed by Mayer, C. and W. Boos in [ECOSAL] (see below).

About This Pathway

The dashed line connecting D-glucose with β-D-glucopyranose is meant to show that the pathway is possible, but incompletely defined. The anomeric form (α or β) of the D-glucose product of EC 3.1.3.10 is not specified by the EC and it was not found in the literature for the indicated phosphatases. However, if α-D-glucopyranose is produced, it may either spontaneously convert to β-D-glucopyranose, or Escherichia coli aldose-1-epimerase (mutarotase, EC 5.1.3.3) could convert it to β-D-glucopyranose [PMID 7966338] and in [PMID 4711601].

Substrates β-D-glucopyranose and α-D-glucopyranose 1-phosphate may be derived from exogenous sources, or endogenously produced, as indicated by the input pathway links. In general, the ability to utilize sugars and their modes of utilization are strain-dependent in Escherichia coli.

Exogenous β-D-glucopyranose uptake via the PTS curbs the utilization of other exogenous sugars, which is known as the glucose effect. This effect is lost if β-D-glucopyranose becomes limiting. Under these conditions β-D-glucopyranose can also enter the cell without phosphorylation, via outer membrane porins and the Mgl ABC transporter (not shown).

Endogenous β-D-glucopyranose can be produced by pathways for the degradation of glucose-containing disaccharides such as maltose (see pathway glycogen degradation I) α,α-trehalose, α-lactose and melibiose, as shown in the pathway links. In contrast to exogenous β-D-glucopyranose which is phosphorylated by the PTS, endogenous β-D-glucopyranose is phosphorylated by glucokinase before entering central metabolism, as shown in the pathway links (in [PMID 9023215]). More recently, a role for glucokinase and glucose in a complex regulatory mechanism for maltose utilization involving Glk, MalT, Mlc and PtsG has been proposed [PMID 19028900].

It is possible that high levels of β-D-glucopyranose could accumulate inside the cell under certain conditions. It has been shown that the maltose acetyltransferase product of gene maa efficiently acetylates both maltose and β-D-glucopyranose (not shown). Evidence suggests that acetylation could be a detoxification mechanism in which acetylated β-D-glucopyranose diffuses from the cell [PMID 7012137, 1856235].

There is evidence that β-D-glucopyranose can be oxidized to D-glucono-1,5-lactone (glucono-δ-lactone) by inner membrane glucose dehydrogenase. However, the fate of the D-glucono-1,5-lactone remains unclear. It has been reported that membrane vesicles from glucose-grown Escherichia coli oxidized glucose to gluconate in the presence of pyrroloquinoline quinone, a cofactor for glucose dehydrogenase [PMID 3926746]. A gluconolactonase (EC 3.1.1.17) has been partially characterized in Escherichia coli, but its D-gluconate product was not specifically identified [PMID 4625870] and no gene encoding this enzyme has been identified. D-gluconate can be degraded by a glucose utilization pathway that was described early [PMID 14882337], as shown in the pathway link. In addition, more recent work suggested possible excretion of D-gluconate although this compound was not specifically identified [PMID 20215780].

α-D-glucopyranose 1-phosphate is reversibly converted by phosphoglucomutase to α-D-glucose 6-phosphate. α-D-glucopyranose 1-phosphate is used in glycogen biosynthesis (see glycogen biosynthesis I (from ADP-D-Glucose)) and is produced during glycogen degradation (see glycogen degradation I). α-D-glucose 6-phosphate may spontaneously convert to β-D-glucose 6-phosphate in the physiological pH range [PMID 14275652]. In addition, a glucose-6-phosphate 1-epimerase had been identified in Escherichia coli ATCC 9637 that could catalyze this production of β-D-glucose 6-phosphate.

Several phosphatases may catalyze the production of D-glucose (anomeric form unspecified) from α-D-glucopyranose 1-phosphate. The product of gene agp is a periplasmic enzyme that scavenges glucose and allows Escherichia coli to grow with glucose-1-phosphate as sole carbon source [PMID 1648777] and in [PMID 12782623].

Reviewed in Mayer, C. and W. Boos (2005) "Hexose/Pentose and Hexitol/Pentitol Metabolism." EcoSal module 3.4.1 [ECOSAL].
